A KEGG organism pathway
Organism: Paenibacillus sonchi (Prokaryotes > Bacteria > Bacilli > Paenibacillus)
Derived from the reference map by orthology, which does not show that the pathway is active here.

## Reaction sequence 1
(1) L-Aspartate => 4-Phospho-L-aspartate. ATP + L-Aspartate <=> ADP + 4-Phospho-L-aspartate (R00480, EC 2.7.2.4). Catalysed by aspartate kinase: dapG (JI735_27820), JI735_31230.
(2) 4-Phospho-L-aspartate => L-Aspartate 4-semialdehyde. L-Aspartate 4-semialdehyde + Orthophosphate + NADP+ <=> 4-Phospho-L-aspartate + NADPH + H+ (R02291, EC 1.2.1.11). Catalysed by aspartate-semialdehyde dehydrogenase: asd (JI735_23020).
(3) L-Aspartate 4-semialdehyde <=> L-Homoserine. L-Homoserine + NAD+ <=> L-Aspartate 4-semialdehyde + NADH + H+ (R01773, EC 1.1.1.3). Catalysed by homoserine dehydrogenase: JI735_01770. Alternatively: L-Homoserine + NADP+ <=> L-Aspartate 4-semialdehyde + NADPH + H+ (R01775, EC 1.1.1.3). Catalysed by homoserine dehydrogenase: JI735_01770.
(4) L-Homoserine => O-Phospho-L-homoserine. ATP + L-Homoserine <=> ADP + O-Phospho-L-homoserine (R01771, EC 2.7.1.39). Catalysed by homoserine kinase: JI735_01765; homoserine kinase type II: JI735_23385.
(5) O-Phospho-L-homoserine => L-Threonine. O-Phospho-L-homoserine + H2O <=> L-Threonine + Orthophosphate (R01466, EC 4.2.3.1). Catalysed by threonine synthase: JI735_13475.

## Reaction sequence 2
(1) 3-Phospho-D-glycerate <=> 3-Phosphonooxypyruvate. 3-Phospho-D-glycerate + NAD+ <=> 3-Phosphonooxypyruvate + NADH + H+ (R01513, EC 1.1.1.95). Catalysed by D-3-phosphoglycerate dehydrogenase / 2-oxoglutarate reductase: JI735_30330.
(2) 3-Phosphonooxypyruvate <=> O-Phospho-L-serine. O-Phospho-L-serine + 2-Oxoglutarate <=> 3-Phosphonooxypyruvate + L-Glutamate (R04173, EC 2.6.1.52). Catalysed by phosphoserine aminotransferase: serC (JI735_18880).
(3) O-Phospho-L-serine => L-Serine. O-Phospho-L-serine + H2O <=> L-Serine + Orthophosphate (R00582, EC 3.1.3.3). Catalysed by phosphoserine phosphatase: JI735_26250.

## Reaction sequence 3
(1) Glycine + Lipoylprotein <=> [Protein]-S8-aminomethyldihydrolipoyllysine + CO2 (R03425, EC 1.4.4.2). Catalysed by glycine cleavage system P protein (glycine dehydrogenase) subunit 1: gcvPA (JI735_05885); glycine cleavage system P protein (glycine dehydrogenase) subunit 2: gcvPB (JI735_05890).
(2) [Protein]-S8-aminomethyldihydrolipoyllysine + Tetrahydrofolate <=> Dihydrolipoylprotein + 5,10-Methylenetetrahydrofolate + Ammonia (R04125, EC 2.1.2.10). Catalysed by glycine cleavage system T protein (aminomethyltransferase): gcvT (JI735_05880).
(3) Dihydrolipoylprotein => Lipoylprotein. Dihydrolipoylprotein + NAD+ <=> Lipoylprotein + NADH + H+ (R03815, EC 1.8.1.4). Catalysed by dihydrolipoyl dehydrogenase: lpdA (JI735_26140), lpdA (JI735_30990), lpdA (JI735_32440).
(4) From the substrate of step 2: Glycine + Tetrahydrofolate => Ammonia + 5,10-Methylenetetrahydrofolate. Glycine + Tetrahydrofolate + NAD+ <=> 5,10-Methylenetetrahydrofolate + Ammonia + CO2 + NADH + H+ (R01221, EC 1.4.1.27). Catalysed by glycine cleavage system P protein (glycine dehydrogenase) subunit 1: gcvPA; glycine cleavage system P protein (glycine dehydrogenase) subunit 2: gcvPB; dihydrolipoyl dehydrogenase: lpdA; glycine cleavage system T protein (aminomethyltransferase): gcvT; glycine cleavage system H protein: gcvH (JI735_05875).

## Further reactions
L-Aspartate 4-semialdehyde => L-2,4-Diaminobutanoate. L-Glutamate + L-Aspartate 4-semialdehyde <=> 2-Oxoglutarate + L-2,4-Diaminobutanoate (R06977, EC 2.6.1.76). Catalysed by diaminobutyrate-2-oxoglutarate transaminase: ectB (JI735_34035).
Glycine <=> L-Serine. 5,10-Methylenetetrahydrofolate + Glycine + H2O <=> Tetrahydrofolate + L-Serine (R00945, EC 2.1.2.1). Catalysed by glycine hydroxymethyltransferase: JI735_06400.
L-Serine => Pyruvate. L-Serine <=> Pyruvate + Ammonia (R00220, EC 4.3.1.17, 4.3.1.19). Catalysed by L-serine dehydratase: sdaAB (JI735_11275), sdaAA (JI735_11280); threonine dehydratase: ilvA (JI735_12430).
L-2,4-Diaminobutanoate => 1,3-Diaminopropane. L-2,4-Diaminobutanoate <=> 1,3-Diaminopropane + CO2 (R07650, EC 4.1.1.86). Catalysed by L-2,4-diaminobutyrate decarboxylase: JI735_21135.
Glycine <=> Glyoxylate. Glycine + 2-Oxoglutarate <=> Glyoxylate + L-Glutamate (R00372, EC 2.6.1.44). Catalysed by alanine-glyoxylate transaminase / (R)-3-amino-2-methylpropionate-pyruvate transaminase: JI735_11515.
L-Threonine => 2-Oxobutanoate. L-Threonine <=> 2-Oxobutanoate + Ammonia (R00996, EC 4.3.1.19). Catalysed by threonine dehydratase: ilvA.
L-Serine => Phosphatidylserine. CDP-diacylglycerol + L-Serine <=> CMP + Phosphatidylserine (R01800, EC 2.7.8.8). Catalysed by CDP-diacylglycerol---serine O-phosphatidyltransferase: pssA (JI735_05570), JI735_22115.
L-Serine => L-Tryptophan. L-Serine + Indoleglycerol phosphate <=> L-Tryptophan + D-Glyceraldehyde 3-phosphate + H2O (R02722, EC 4.2.1.20). Catalysed by tryptophan synthase alpha chain: JI735_30100; tryptophan synthase beta chain: trpB (JI735_30105).
2-Phospho-D-glycerate <=> 3-Phospho-D-glycerate (R01518, EC 5.4.2.11, 5.4.2.12). Catalysed by 2,3-bisphosphoglycerate-dependent phosphoglycerate mutase: gpmA (JI735_03000), JI735_14920, JI735_15135, JI735_28350; 2,3-bisphosphoglycerate-independent phosphoglycerate mutase: JI735_09565; 2,3-bisphosphoglycerate-dependent phosphoglycerate mutase: JI735_14755.

The pathway described above: Glycine, serine and threonine metabolism - Paenibacillus sonchi
KEGG pathway pson00260
Class: Metabolism > Amino acid metabolism

Serine is derived from 3-phospho-D-glycerate, an intermediate of glycolysis, and glycine is derived from serine. Threonine is an essential amino acid, which animals cannot synthesize. In bacteria and plants, threonine is derived from aspartate.

## Modules complete in this genome
Serine biosynthesis, glycerate-3P => serine (M00020)
Threonine biosynthesis, aspartate => homoserine => threonine (M00018)
Glycine cleavage system (M00621)
